EMBL GEMs Aquitalea pelogenes CCM 7557: Glycine, serine, alanine, and threonine metabolism
Organism: Aquitalea pelogenes CCM 7557
3 reactions and 3 genes.
The model file names no subsystems; reactions are grouped by the subsystem or pathway that their identifiers have in BiGG, VMH, KEGG or MetaCyc, so a group may be only a fragment of its pathway.

reaction | equation | compartment | EC | gene rule | PMID
HSDx | L-Homoserine + NAD+ <=> L-Aspartate 4-semialdehyde + H+ + NADH | cytosol | 1.1.1.3 | WP_045845485.1 | -
L-allo-Threonine Aldolase | L-Allo-threonine => Acetaldehyde + Glycine | cytosol | 4.1.2.5 | WP_045845685.1 or WP_062788720.1 | -
Threonine aldolase | L-Threonine => Acetaldehyde + Glycine | cytosol | 4.1.2.5 | WP_045845685.1 or WP_062788720.1 | -

Genes: WP_045845485.1, WP_045845685.1, WP_062788720.1